# Protein export - Lysobacter soli
KEGG pathway lsol03060
Organism: Lysobacter soli (Prokaryotes > Bacteria > other Gammaproteobacteria > Lysobacter)
Projected from a reference pathway through KEGG orthologs, so not all of it need apply to this organism.
Class: Genetic Information Processing > Folding, sorting and degradation

## Genes
- secY (GOY17_05075): preprotein translocase subunit SecY [K03076]
- secE (GOY17_04910): preprotein translocase subunit SecE [K03073]
- secG (GOY17_07090): preprotein translocase subunit SecG [K03075]
- secD (GOY17_13690): protein translocase subunit SecD [K03072]
- secF (GOY17_13685): protein translocase subunit SecF [K03074]
- yajC (GOY17_13695): preprotein translocase subunit YajC [K03210]
- yidC (GOY17_18655): membrane protein insertase YidC [K03217]
- secA (GOY17_03935): preprotein translocase subunit SecA [K03070; EC 7.4.2.8]
- secB (GOY17_18280): protein-export chaperone SecB [K03071]
- GOY17_06540: signal recognition particle protein [K03106; EC 3.6.5.4]
- ffs (GOY17_12705): signal recognition particle sRNA small type [K01983]
- ftsY (GOY17_13815): signal recognition particle-docking protein FtsY [K03110]
- tatA (GOY17_00515): Sec-independent protein translocase subunit TatA [K03116]
- tatB (GOY17_00510): twin-arginine translocase subunit TatB [K03117]
- tatC (GOY17_00505): twin-arginine translocase subunit TatC [K03118]
- lepB (GOY17_12545): signal peptidase I [K03100; EC 3.4.21.89]
- GOY17_06465: lipoprotein signal peptidase [K03101; EC 3.4.23.36]
